A KEGG organism pathway
Organism: Bifidobacterium choerinum (Prokaryotes > Bacteria > Actinomycetota > Bifidobacterium)
Derived from the reference map by orthology, which does not show that the pathway is active here.

Reactions
* Phenylpyruvate <=> L-Phenylalanine. L-Phenylalanine + 2-Oxoglutarate <=> Phenylpyruvate + L-Glutamate (R00694, EC 2.6.1.1, 2.6.1.9). Catalysed by aspartate aminotransferase: BcFMB_03900; histidinol-phosphate aminotransferase: BcFMB_00255; aspartate aminotransferase: BcFMB_03610.

Name of this pathway: Phenylalanine metabolism - Bifidobacterium choerinum
KEGG pathway bcho00360
Class: Metabolism > Amino acid metabolism
